Naphthalene degradation - Streptococcus nasisuis ZY1909104
KEGG pathway snas00626
Organism: Streptococcus nasisuis ZY1909104
Projected from a reference pathway through KEGG orthologs, so not all of it need apply to this organism.
Only part of this genome's gene assignments is listed here.
Class: Metabolism > Xenobiotics biodegradation and metabolism

## Reactions
* 1-Hydroxymethylnaphthalene => 1-Naphthaldehyde. 1-Hydroxymethylnaphthalene + NAD+ <=> 1-Naphthaldehyde + NADH + H+ (R06917, EC 1.1.1.1). Catalysed by acetaldehyde dehydrogenase / alcohol dehydrogenase: adhE (AB1F57_02475).
* (2-Naphthyl)methanol => 2-Naphthaldehyde. (2-Naphthyl)methanol + NAD+ <=> 2-Naphthaldehyde + NADH + H+ (R06927, EC 1.1.1.1). Catalysed by acetaldehyde dehydrogenase / alcohol dehydrogenase: adhE.
